Thiamine diphosphate biosynthesis in Nostoc punctiforme PCC 73102

Class: Cofactor biosynthesis. Proteins placed by automatic annotation (unreviewed entries).

Sub-pathway: thiamine diphosphate from thiamine phosphate
Step 1 of 1: thiamine-phosphate kinase (EC 2.7.4.16). Genes: thiL (Npun_F0443, B2J714)
  thiamine phosphate + ATP = thiamine diphosphate + ADP [RHEA:15913]

Not placed at a step:
Member: thiazole synthase (EC 2.8.1.10); glycine oxidase (EC 1.4.3.19). Genes: thiG (Npun_R4062, B2J7J5)
  [ThiS sulfur-carrier protein]-C-terminal-Gly-aminoethanethioate + 2-iminoacetate + 1-deoxy-D-xylulose 5-phosphate = [ThiS sulfur-carrier protein]-C-terminal Gly-Gly + 2-[(2R,5Z)-2-carboxy-4-methylthiazol-5(2H)-ylidene]ethyl phosphate + 2 H2O + H(+) [RHEA:26297]
  glycine + O2 + H2O = glyoxylate + H2O2 + NH4(+) [RHEA:11532]
